L-lysine biosynthesis via DAP pathway in Parabacteroides distasonis ATCC 8503

Class: Amino-acid biosynthesis. Proteins placed by automatic annotation (unreviewed entries).

Sub-pathway: (S)-tetrahydrodipicolinate from L-aspartate
Step 1 of 4: aspartate kinase (EC 2.7.2.4). Genes: BDI_2021 (A6LDJ0), BDI_3936 (A6LIV2)
  L-aspartate + ATP = 4-phospho-L-aspartate + ADP [RHEA:23776]
Step 1 of 4: aspartate kinase (EC 2.7.2.4); homoserine dehydrogenase (EC 1.1.1.3). Genes: BDI_0261 (A6L8N2)
  L-aspartate + ATP = 4-phospho-L-aspartate + ADP [RHEA:23776]
  L-homoserine + NADP(+) = L-aspartate 4-semialdehyde + NADPH + H(+) [RHEA:15761]
  L-homoserine + NAD(+) = L-aspartate 4-semialdehyde + NADH + H(+) [RHEA:15757]
Step 2 of 4: aspartate-semialdehyde dehydrogenase (EC 1.2.1.11). Genes: asd (BDI_3269, A6LH10)
  L-aspartate 4-semialdehyde + phosphate + NADP(+) = 4-phospho-L-aspartate + NADPH + H(+) [RHEA:24284]
Step 4 of 4: 4-hydroxy-tetrahydrodipicolinate reductase (EC 1.17.1.8). Genes: dapB (BDI_2847, A6LFU6)
  (S)-2,3,4,5-tetrahydrodipicolinate + NADP(+) + H2O = (2S,4S)-4-hydroxy-2,3,4,5-tetrahydrodipicolinate + NADPH + H(+) [RHEA:35331]
  (S)-2,3,4,5-tetrahydrodipicolinate + NAD(+) + H2O = (2S,4S)-4-hydroxy-2,3,4,5-tetrahydrodipicolinate + NADH + H(+) [RHEA:35323]

Sub-pathway: DL-2,6-diaminopimelate from (S)-tetrahydrodipicolinate
Step 1 of 1: diaminopimelate dehydrogenase (EC 1.4.1.16). Genes: BDI_3565 (A6LHU9)
  meso-2,6-diaminopimelate + NADP(+) + H2O = (S)-2-amino-6-oxoheptanedioate + NH4(+) + NADPH + H(+) [RHEA:13561]

Sub-pathway: L-lysine from DL-2,6-diaminopimelate
Step 1 of 1: diaminopimelate decarboxylase (EC 4.1.1.20). Genes: lysA (BDI_2022, A6LDJ1)
  meso-2,6-diaminopimelate + H(+) = L-lysine + CO2 [RHEA:15101]
